Pathway: Butanoate metabolism - Labrus mixtus (cuckoo wrasse)
KEGG pathway lmix00650
Organism: Labrus mixtus (cuckoo wrasse) (Eukaryotes > Animals > Fishes > other Teleostei)
Genes are placed on KEGG's reference pathway by orthology. The organism may not use every step.
Class: Metabolism > Carbohydrate metabolism

GABA (gamma-Aminobutyrate) shunt (module M00027, complete in this genome):
Step 1: L-Glutamate => 4-Aminobutanoate. L-Glutamate <=> 4-Aminobutanoate + CO2 (R00261, EC 4.1.1.15). Catalysed by glutamate decarboxylase: gad3 (132978664), 132978800, 132987395, gad2 (132994146).
Step 2: 4-Aminobutanoate <=> Succinate semialdehyde. 4-Aminobutanoate + 2-Oxoglutarate <=> Succinate semialdehyde + L-Glutamate (R01648, EC 2.6.1.19). Catalysed by 4-aminobutyrate aminotransferase / (S)-3-amino-2-methylpropionate transaminase: abat (132954675).
Step 3: Succinate semialdehyde => Succinate. Succinate semialdehyde + NAD+ + H2O <=> Succinate + NADH + H+ (R00713, EC 1.2.1.24). Catalysed by succinate-semialdehyde dehydrogenase: aldh5a1 (132963860).

Ketone body biosynthesis, acetyl-CoA => acetoacetate/3-hydroxybutyrate/acetone (module M00088, partly present):
Step 1: Acetyl-CoA <=> Acetoacetyl-CoA. 2 Acetyl-CoA <=> CoA + Acetoacetyl-CoA (R00238, EC 2.3.1.9). Catalysed by acetyl-CoA C-acetyltransferase: acat2 (132984910), acat1 (132988521).
Step 2: Acetoacetyl-CoA + Acetyl-CoA => (S)-3-Hydroxy-3-methylglutaryl-CoA. (S)-3-Hydroxy-3-methylglutaryl-CoA + CoA <=> Acetyl-CoA + H2O + Acetoacetyl-CoA (R01978, EC 2.3.3.10). Catalysed by hydroxymethylglutaryl-CoA synthase: hmgcs1 (132971852).
Step 3: (S)-3-Hydroxy-3-methylglutaryl-CoA => Acetoacetate + Acetyl-CoA. (S)-3-Hydroxy-3-methylglutaryl-CoA <=> Acetyl-CoA + Acetoacetate (R01360, EC 4.1.3.4). Catalysed by hydroxymethylglutaryl-CoA lyase: hmgcll1 (132975211), hmgcl (132993230).
Step 4: Acetoacetate <=> (R)-3-Hydroxybutanoate. (R)-3-Hydroxybutanoate + NAD+ <=> Acetoacetate + NADH + H+ (R01361, EC 1.1.1.30). Catalysed by 3-hydroxybutyrate dehydrogenase: bdh1 (132994244).
Step 5: From the product of step 3: Acetoacetate => Acetone. Reaction R01366. No gene is listed for this step.

Further reactions:
* Acetoacetate <=> Acetoacetyl-CoA. Succinyl-CoA + Acetoacetate <=> Succinate + Acetoacetyl-CoA (R00410, EC 2.8.3.5). Catalysed by 3-oxoacid CoA-transferase: oxct1a (132974597).
* Acetoacetate => Acetoacetyl-CoA. ATP + Acetoacetate + CoA <=> AMP + Diphosphate + Acetoacetyl-CoA (R01357, EC 6.2.1.16). Catalysed by acetoacetyl-CoA synthetase: aacs (132974421).
* Butanoyl-CoA => Crotonoyl-CoA. Butanoyl-CoA + FAD <=> FADH2 + Crotonoyl-CoA (R01175, EC 1.3.8.1). Catalysed by butyryl-CoA dehydrogenase: acads (132992079).
* Crotonoyl-CoA <=> (S)-3-Hydroxybutanoyl-CoA. (S)-3-Hydroxybutanoyl-CoA <=> Crotonoyl-CoA + H2O (R03026, EC 4.2.1.17). Catalysed by enoyl-CoA hydratase: echs1 (132975259); enoyl-CoA hydratase / 3-hydroxyacyl-CoA dehydrogenase / 3,2-trans-enoyl-CoA isomerase: ehhadh (132987314); enoyl-CoA hydratase / long-chain 3-hydroxyacyl-CoA dehydrogenase: hadhaa (132984755), hadhab (132992768).
* (S)-3-Hydroxybutanoyl-CoA <=> Acetoacetyl-CoA. (S)-3-Hydroxybutanoyl-CoA + NAD+ <=> Acetoacetyl-CoA + NADH + H+ (R01975, EC 1.1.1.35). Catalysed by 3-hydroxyacyl-CoA dehydrogenase: hadh (132990136); enoyl-CoA hydratase / 3-hydroxyacyl-CoA dehydrogenase / 3,2-trans-enoyl-CoA isomerase: ehhadh.
* 2-Oxoglutarate => 2-Hydroxyglutarate. 2-Hydroxyglutarate + FAD <=> 2-Oxoglutarate + FADH2 (R03534, EC 1.1.99.2). Catalysed by 2-hydroxyglutarate dehydrogenase: l2hgdh (132967225).

Modules complete in this genome:
* GABA (gamma-Aminobutyrate) shunt (M00027)
